One subsystem of Gut microbiome atlas model msp_1869, a genome-scale metabolic model of unclassified Holdemanella (metagenomic species pangenome msp_1869): 3 reactions.
The model file names no subsystems; reactions are grouped by the subsystem or pathway that their identifiers have in BiGG, VMH, KEGG or MetaCyc, so a group may be only a fragment of its pathway.

- ATP + D-Glyceraldehyde => ADP + Glyceraldehyde3-phosphate in the cytosol. ATP:D-glyceraldehyde 3-phosphotransferase (EC 2.7.1.28), no gene assigned.
- H+ + D-Mannose + Protein N-pros-phosphohistidine => D-mannose-6-phosphate + Protein histidine in the cytosol. Protein-N(pai)-phosphohistidine:sugar N(pai)-phosphotransferase (EC 2.7.1.69), no gene assigned.
- H+ + L-Sorbose + Protein N-pros-phosphohistidine => L-Sorbose 1P + Protein histidine in the cytosol. Protein-N(pai)-phosphohistidine:sugar N(pai)-phosphotransferase (EC 2.7.1.69), no gene assigned.

Subsystem: Fructose and mannose metabolism